One subsystem of EMBL GEMs Bacillus kribbensis DSM 17871, a genome-scale metabolic model of Bacillus kribbensis DSM 17871: 93 reactions and 101 genes.
The model file names no subsystems; reactions are grouped by the subsystem or pathway that their identifiers have in BiGG, VMH, KEGG or MetaCyc, so a group may be only a fragment of its pathway.

reaction | equation | compartment | EC | gene rule | PMID
Acyl-carrier protein synthase | Apoprotein + CoA → Acyl carrier protein + H+ + Adenosine 3',5'-bisphosphate | cytosol | 2.7.8.7 | WP_026692978.1 | -
4-amino-4-deoxychorismate synthase | Chorismate + L-Glutamine → 4-amino-4-deoxychorismate + L-Glutamate | cytosol | 2.6.1.85 | WP_026694560.1 | -
4-aminobenzoate synthase | 4-amino-4-deoxychorismate → 4-Aminobenzoate + H+ + Pyruvate | cytosol | 4.1.3.38 | WP_026693827.1 or WP_026694560.1 | -
1-deoxy-D-xylulose 5-phosphate synthase | Glyceraldehyde 3-phosphate + H+ + Pyruvate → CO2 + 1-deoxy-D-xylulose 5-phosphate | cytosol | 2.2.1.7 | WP_026694687.1 | -
1-deoxy-D-xylulose reductoisomerase | 1-deoxy-D-xylulose 5-phosphate + H+ + NADPH → 2-C-methyl-D-erythritol 4-phosphate + NADP+ | cytosol | 1.1.1.267 | WP_026692457.1 | -
2-C-methyl-D-erythritol 4-phosphate cytidylyltransferase | 2-C-methyl-D-erythritol 4-phosphate + CTP + H+ → 4-(cytidine 5'-diphospho)-2-C-methyl-D-erythritol + Diphosphate | cytosol | 2.7.7.60 | WP_026693298.1 | -
4-(cytidine 5'-diphospho)-2-C-methyl-D-erythritol kinase | 4-(cytidine 5'-diphospho)-2-C-methyl-D-erythritol + ATP → 2-phospho-4-(cytidine 5'-diphospho)-2-C-methyl-D-erythritol + ADP + H+ | cytosol | 2.7.1.148 | WP_026693225.1 | -
2-C-methyl-D-erythritol 2,4-cyclodiphosphate synthase | 2-phospho-4-(cytidine 5'-diphospho)-2-C-methyl-D-erythritol → 2-C-methyl-D-erythritol 2,4-cyclodiphosphate + CMP | cytosol | 4.6.1.12 | WP_026693299.1 | -
2C-methyl-D-erythritol 2,4 cyclodiphosphate dehydratase | 2-C-methyl-D-erythritol 2,4-cyclodiphosphate + NADH → 1-hydroxy-2-methyl-2-(E)-butenyl 4-diphosphate + H2O + NAD+ | cytosol | - | WP_026692883.1 | -
1-hydroxy-2-methyl-2-(E)-butenyl 4-diphosphate reductase (dmpp) | H+ + 1-hydroxy-2-methyl-2-(E)-butenyl 4-diphosphate + NADH → Dimethylallyl diphosphate + H2O + NAD+ | cytosol | 1.17.1.2 | WP_026692874.1 or WP_026694806.1 | -
Dimethylallyltranstransferase | Dimethylallyl diphosphate + Isopentenyl diphosphate → Geranyl diphosphate + Diphosphate | cytosol | 2.5.1.1 | WP_081415965.1 | -
Geranyltranstransferase | Geranyl diphosphate + Isopentenyl diphosphate → Farnesyl diphosphate + Diphosphate | cytosol | 2.5.1.10 | WP_081415965.1 | -
Octaprenyl pyrophosphate synthase | Farnesyl diphosphate + 5 Isopentenyl diphosphate → All-trans-Octaprenyl diphosphate + 5 Diphosphate | cytosol | 2.5.1.90 | - | -
1,4-dihydroxy-2-naphthoate octaprenyltransferase | 1,4-Dihydroxy-2-naphthoate + All-trans-Octaprenyl diphosphate → 2-Demethylmenaquinone 8 + CO2 + H+ + Diphosphate | cytosol | - | - | -
S-adenosylmethione:2-demethylmenaquinone methyltransferase | 2-Demethylmenaquinone 8 + S-Adenosyl-L-methionine → S-Adenosyl-L-homocysteine + H+ + Menaquinone 8 | cytosol | - | WP_035322175.1 or WP_051348376.1 | -
Isopentenyl-diphosphate D-isomerase | Isopentenyl diphosphate ⇌ Dimethylallyl diphosphate | cytosol | 5.3.3.2 | WP_026692948.1 or WP_026694457.1 or WP_026695699.1 | -
1-hydroxy-2-methyl-2-(E)-butenyl 4-diphosphate reductase (ipdp) | H+ + 1-hydroxy-2-methyl-2-(E)-butenyl 4-diphosphate + NADH → H2O + Isopentenyl diphosphate + NAD+ | cytosol | 1.17.1.2 | WP_026692874.1 or WP_026694806.1 | -
Dihydrofolate synthase | ATP + Dihydropteroate + L-Glutamate → ADP + 7,8-Dihydrofolate + H+ + Phosphate | cytosol | 6.3.2.17 | WP_026693769.1 | -
Dihydrofolate reductase | 7,8-Dihydrofolate + H+ + NADPH ⇌ NADP+ + 5,6,7,8-Tetrahydrofolate | cytosol | 1.5.1.3 | WP_026695416.1 or WP_026696042.1 | -
Glutamyl-tRNA synthetase | ATP + L-Glutamate + TRNA (Glu) → AMP + L-Glutamyl-tRNA(Glu) + Diphosphate | cytosol | 6.1.1.24 | WP_081415830.1 | -
Glutamyl-tRNA reductase | L-Glutamyl-tRNA(Glu) + H+ + NADPH → L-Glutamate 1-semialdehyde + NADP+ + TRNA (Glu) | cytosol | 1.2.1.70 | WP_026693757.1 | -
Glutamate-1-semialdehyde aminotransferase | L-Glutamate 1-semialdehyde ⇌ 5-Amino-4-oxopentanoate | cytosol | 5.4.3.8 | WP_026693438.1 or WP_026693762.1 | -
Porphobilinogen synthase | 2 5-Amino-4-oxopentanoate → H+ + 2 H2O + Porphobilinogen | cytosol | 4.2.1.24 | WP_026693761.1 | -
Hydroxymethylbilane synthase | H2O + 4 Porphobilinogen → Hydroxymethylbilane + 4 Ammonium | cytosol | 4.3.1.8 | WP_026693759.1 | -
Uroporphyrinogen-III synthase | Hydroxymethylbilane → H2O + Uroporphyrinogen III | cytosol | 4.2.1.75 | WP_026693760.1 | -
Uroporphyrinogen methyltransferase | 2 S-Adenosyl-L-methionine + Uroporphyrinogen III → 2 S-Adenosyl-L-homocysteine + Dihydrosirohydrochlorin + H+ | cytosol | 2.1.1.107 | WP_026693760.1 | -
Sirohydrochlorin dehydrogenase (NAD) | Dihydrosirohydrochlorin + NAD+ → H+ + NADH + Sirohydrochlorin | cytosol | 1.3.1.76 | WP_026693482.1 | -
Sirohydrochlorin ferrochelatase | Fe2+ + Sirohydrochlorin → 3 H+ + Siroheme | cytosol | 4.99.1.4 | WP_026693482.1 | -
Uroporphyrinogen decarboxylase (uroporphyrinogen III) | 4 H+ + Uroporphyrinogen III → 4 CO2 + Coproporphyrinogen III | cytosol | 4.1.1.37 | WP_026692670.1 | -
Coproporphyrinogen oxidase (O2 required) | Coproporphyrinogen III + 2 H+ + O2 → 2 CO2 + 2 H2O + Protoporphyrinogen IX | cytosol | 1.3.3.3 | WP_026692640.1 or WP_026692841.1 | -
Protoporphyrinogen oxidase (aerobic) | 1.5 O2 + Protoporphyrinogen IX → 3 H2O + Protoporphyrin | cytosol | 1.3.3.4 | WP_026692672.1 or WP_026695982.1 | -
Ferrochelatase | Fe2+ + Protoporphyrin → 2 H+ + Protoheme | cytosol | 4.99.1.1 | - | -
5-amino-6-(5-phosphoribosylamino)uracil reductase | 5-Amino-6-(5'-phosphoribosylamino)uracil + H+ + NADPH → 5-Amino-6-(5'-phosphoribitylamino)uracil + NADP+ | cytosol | 1.1.1.193 | WP_026696074.1 | -
Pyrimidine phosphatase | 5-Amino-6-(5'-phosphoribitylamino)uracil + H2O → 4-(1-D-Ribitylamino)-5-aminouracil + Phosphate | cytosol | 3.1.3.- | - | -
Riboflavin synthase | 4-(1-D-Ribitylamino)-5-aminouracil + 3,4-dihydroxy-2-butanone 4-phosphate → 6,7-Dimethyl-8-(1-D-ribityl)lumazine + 2 H2O + Phosphate | cytosol | 2.5.1.78 | WP_026694244.1 or (WP_026694244.1 and WP_026694245.1) | -
Riboflavin synthase | 2 6,7-Dimethyl-8-(1-D-ribityl)lumazine → 4-(1-D-Ribitylamino)-5-aminouracil + Riboflavin | cytosol | 2.5.1.9 | WP_026694244.1 and WP_026694245.1 | -
Flavin reductase (NAD) | H+ + NADH + Riboflavin → NAD+ + Reduced riboflavin | cytosol | 1.5.1.41 | WP_026693068.1 | -
Riboflavin kinase | ATP + Riboflavin → ADP + FMN + H+ | cytosol | 2.7.1.26 | WP_026692445.1 or WP_051348365.1 | -
FMN adenylyltransferase | ATP + FMN + H+ → FAD + Diphosphate | cytosol | 2.7.7.2 | WP_026692445.1 | -
FMN reductase | FMN + H+ + NADH → Reduced FMN + NAD+ | cytosol | 1.5.1.42 | WP_026693957.1 or WP_026695445.1 | -
FMN reductase | FMN + H+ + NADPH → Reduced FMN + NADP+ | cytosol | 1.5.1.39 | WP_026695445.1 | -
Aspartate 1-decarboxylase | L-Aspartate + H+ → Beta-Alanine + CO2 | cytosol | 4.1.1.15 | WP_026692149.1 or WP_026694852.1 | -
Pantothenate synthase | Beta-Alanine + ATP + (R)-Pantoate → AMP + H+ + (R)-Pantothenate + Diphosphate | cytosol | 6.3.2.1 | WP_026694851.1 | -
Pantothenate kinase | ATP + (R)-Pantothenate → D-4'-Phosphopantothenate + ADP + H+ | cytosol | 2.7.1.33 | WP_026693110.1 or WP_026693202.1 | -
Chorismate pyruvate lyase | Chorismate → 4-Hydroxybenzoate + Pyruvate | cytosol | 4.1.3.40 | WP_026694303.1 | -
Cyclic pyranopterin monophosphate synthase | GTP + H2O → Cyclic pyranopterin monophosphate + Diphosphate | cytosol | 4.1.99.18 | WP_026693058.1 and WP_051348520.1 | -
Molybdopterin synthase | Cyclic pyranopterin monophosphate + Cu2+ + 2 MoaD Protein with thiocarboxylate → 5 H+ + 2 MoaD Protein with carboxylate + Molybdopterin | cytosol | - | WP_026695935.1 and WP_026695936.1 | -
Molybdopterin synthase sulfurylase | ATP + H+ + MoaD Protein with carboxylate → MoaD Protein with bound AMP + Diphosphate | cytosol | - | - | -
MoaD sulfuration (nadh, assumed) | IscS with bound sulfur + MoaD Protein with bound AMP + NADH → AMP + IscS sulfur acceptor protein + MoaD Protein with thiocarboxylate + NAD+ | cytosol | - | (WP_026693647.1 and WP_026695936.1) or (WP_026693817.1 and WP_026695936.1) | -
ISC Cysteine desulfuration | L-Cysteine + IscS sulfur acceptor protein → L-Alanine + IscS with bound sulfur | cytosol | - | WP_026693647.1 or WP_026693817.1 | -
Alanine transaminase | L-Alanine + Pyridoxal 5'-phosphate → Pyridoxamine 5'-phosphate + Pyruvate | cytosol | - | WP_026695142.1 | -
Hypothetical enyme | H2O + Pyridoxamine 5'-phosphate → Phosphate + Pyridoxamine | cytosol | 3.1.3.74 | WP_026694611.1 | -
Pyridoxamine 5'-phosphate oxidase | H2O + O2 + Pyridoxamine 5'-phosphate → Hydrogen peroxide + Ammonium + Pyridoxal 5'-phosphate | cytosol | 1.4.3.5 | WP_026695233.1 | -
D-alanine transaminase | D-Alanine + Pyridoxal 5'-phosphate → Pyridoxamine 5'-phosphate + Pyruvate | cytosol | - | WP_026695142.1 | -
Pyridoxal 5-phosphate phosphatase | H2O + Pyridoxal 5'-phosphate → Phosphate + Pyridoxal | cytosol | 3.1.3.74 | WP_026693249.1 or WP_026694552.1 or WP_026694611.1 or WP_035323608.1 | -
Pyridoxal kinase | ATP + Pyridoxal → ADP + H+ + Pyridoxal 5'-phosphate | cytosol | 2.7.1.35 | - | -
Molybdopterin adenylyltransferase | ATP + H+ + Molybdopterin → Adenylated molybdopterin + Diphosphate | cytosol | 2.7.7.75 | WP_026693657.1 | -
Bis-molybdenum cofactor synthase | Molybdenum cofactor + Adenylated molybdopterin → AMP + Bis-molybdenum cofactor + Cu2+ | cytosol | - | WP_026693253.1 | -
Bis-molybdopterin guanine dinucleotide synthase (single GDP) | Bis-molybdenum cofactor + GTP + H+ → Bis-molybdopterin mono-guanine dinucleotide + Diphosphate | cytosol | - | WP_051348816.1 or WP_081415829.1 | -
Bis-molybdopterin guanine dinucleotide synthase | Bis-molybdopterin mono-guanine dinucleotide + GTP + H+ → Bis-molybdopterin guanine dinucleotide + Diphosphate | cytosol | - | WP_051348816.1 or WP_081415829.1 | -
Molybdenum cofactor synthase | 2 H+ + Molybdate + Adenylated molybdopterin → AMP + Cu2+ + H2O + Molybdenum cofactor | cytosol | - | WP_026693253.1 | -
3,4-Dihydroxy-2-butanone-4-phosphate synthase | D-Ribulose 5-phosphate → 3,4-dihydroxy-2-butanone 4-phosphate + Formate + H+ | cytosol | 4.1.99.12 | WP_026696075.1 or WP_051348365.1 or WP_051348610.1 | -
Glutathione oxidoreductase | Oxidized glutathione + H+ + NADPH ⇌ 2 Reduced glutathione + NADP+ | cytosol | 1.8.1.7 | - | -
GTP cyclohydrolase I | GTP + H2O → 2-Amino-4-hydroxy-6-(erythro-1,2,3-trihydroxypropyl)dihydropteridine triphosphate + Formate + H+ | cytosol | 3.5.4.16 | WP_026694061.1 or WP_026694818.1 | -
Dihydroneopterin triphosphate pyrophosphatase | 2-Amino-4-hydroxy-6-(erythro-1,2,3-trihydroxypropyl)dihydropteridine triphosphate + H2O → Dihydroneopterin monophosphate + H+ + Diphosphate | cytosol | 3.6.1.67 | WP_026691982.1 or WP_035323310.1 or WP_051348494.1 or WP_081415782.1 or WP_081415855.1 | -
Dihydroneopterin monophosphate dephosphorylase | Dihydroneopterin monophosphate + H2O → Dihydroneopterin + Phosphate | cytosol | 3.6.1.- | WP_035323310.1 or WP_081415782.1 | -
GTP diphosphokinase | ATP + GTP → AMP + Guanosine 3'-diphosphate 5'-triphosphate + H+ | cytosol | 2.7.6.5 | WP_026693453.1 or WP_026693807.1 or WP_035321809.1 | -
Guanosine-5'-triphosphate,3'-diphosphate diphosphatase | Guanosine 3'-diphosphate 5'-triphosphate + H2O → H+ + Phosphate + Guanosine 3',5'-bis(diphosphate) | cytosol | 3.6.1.40 | - | -
Guanosine-3',5'-bis(diphosphate) 3'-diphosphatase | H2O + Guanosine 3',5'-bis(diphosphate) → GDP + Diphosphate | cytosol | 3.1.7.2 | WP_035321809.1 | -
Hydroxyethylthiazole kinase | 4-Methyl-5-(2-hydroxyethyl)-thiazole + ATP → 4-Methyl-5-(2-phosphoethyl)-thiazole + ADP + H+ | cytosol | 2.7.1.50 | WP_026694251.1 | -
Thiamine-phosphate diphosphorylase | 2-Methyl-4-amino-5-hydroxymethylpyrimidine diphosphate + 4-Methyl-5-(2-phosphoethyl)-thiazole + H+ → Diphosphate + Thiamin monophosphate | cytosol | 2.5.1.3 | WP_026694253.1 | -
Thiamine-phosphate kinase | ATP + Thiamin monophosphate → ADP + Thiamine diphosphate | cytosol | 2.7.4.16 | - | -
Thiamin pyrophosphatase | H2O + Thiamine diphosphate → H+ + Phosphate + Thiamin monophosphate | cytosol | 3.6.1.15 | WP_026695678.1 or WP_051348526.1 | -
Acidphosphatase | 2 H2O + Thiamine diphosphate → H+ + 2 Phosphate + Thiamin | cytosol | 3.1.3.2 | - | -
Hydroxymethylpyrimidine kinase (ATP) | 4-Amino-5-hydroxymethyl-2-methylpyrimidine + ATP → 4-Amino-2-methyl-5-phosphomethylpyrimidine + ADP + H+ | cytosol | 2.7.1.49 | WP_026694252.1 or WP_026695934.1 | -
Phosphomethylpyrimidine kinase | 4-Amino-2-methyl-5-phosphomethylpyrimidine + ATP → 2-Methyl-4-amino-5-hydroxymethylpyrimidine diphosphate + ADP | cytosol | 2.7.4.7 | WP_026694252.1 or WP_026695934.1 | -
2-Methyl-4-amino-5-hydroxymethylpyrimidine diphosphatase | 2-Methyl-4-amino-5-hydroxymethylpyrimidine diphosphate + H2O → 4-Amino-2-methyl-5-phosphomethylpyrimidine + H+ + Phosphate | cytosol | - | WP_026695678.1 or WP_035323608.1 or WP_051348526.1 | -
Isochorismate synthase | Chorismate ⇌ Isochorismate | cytosol | 5.4.4.2 | WP_035322454.1 | -
3-methyl-2-oxobutanoate hydroxymethyltransferase | 3-Methyl-2-oxobutanoate + H2O + 5,10-Methylenetetrahydrofolate → 2-Dehydropantoate + 5,6,7,8-Tetrahydrofolate | cytosol | 2.1.2.11 | WP_026694850.1 | -
2-dehydropantoate 2-reductase | 2-Dehydropantoate + H+ + NADPH → NADP+ + (R)-Pantoate | cytosol | 1.1.1.169 | WP_026692133.1 or WP_026693947.1 | -
NAD diphosphatase | H2O + NAD+ → AMP + 2 H+ + NMN | cytosol | 3.6.1.9 | WP_026695284.1 | -
Nicotinamide-nucleotide adenylyltransferase | ATP + H+ + NMN → NAD+ + Diphosphate | cytosol | 2.7.7.18 | WP_026693927.1 | -
NAD kinase | ATP + NAD+ → ADP + H+ + NADP+ | cytosol | 2.7.1.23 | WP_026693454.1 or WP_026693651.1 | -
NADP phosphatase | H2O + NADP+ → NAD+ + Phosphate | cytosol | 3.1.3.- | - | -
NAD synthase (nh3) | ATP + Deamino-NAD+ + Ammonium → AMP + H+ + NAD+ + Diphosphate | cytosol | 6.3.1.5 | WP_026694327.1 | -
Nicotinamidase | H2O + Nicotinamide → Nicotinate + Ammonium | cytosol | 3.5.1.19 | WP_026694279.1 or WP_026695266.1 or WP_026696078.1 | -
Phosphopantothenoylcysteine decarboxylase | N-((R)-4-Phosphopantothenoyl)-L-cysteine + H+ → CO2 + Pantetheine 4'-phosphate | cytosol | 4.1.1.36 | WP_026692085.1 | -
Pantetheine-phosphate adenylyltransferase | ATP + H+ + Pantetheine 4'-phosphate → Dephospho-CoA + Diphosphate | cytosol | 2.7.7.3 | WP_026692142.1 | -
Dephospho-CoA kinase | ATP + Dephospho-CoA → ADP + CoA + H+ | cytosol | 2.7.1.24 | WP_026693688.1 or WP_035324099.1 | -
Ribosylnicotinamide kinase | ATP + N Ribosylnicotinamide C11H15N2O5 → ADP + H+ + NMN | cytosol | 2.7.1.22 | WP_026691928.1 | -
O-succinylbenzoate-CoA synthase | 2-Succinyl-6-hydroxy-2,4-cyclohexadiene-1-carboxylate → H2O + O-Succinylbenzoate | cytosol | 4.2.1.113 | WP_026695117.1 | -
O-succinylbenzoate-CoA ligase | ATP + CoA + O-Succinylbenzoate → AMP + Diphosphate + O-Succinylbenzoyl-CoA | cytosol | 6.2.1.26 | WP_026693574.1 | -
Naphthoate synthase | O-Succinylbenzoyl-CoA → CoA + 1,4-Dihydroxy-2-naphthoate | cytosol | 4.1.3.36 | WP_026693573.1 | -

Genes: WP_026695678.1, WP_035323608.1, WP_051348526.1, WP_026692978.1, WP_026693827.1, WP_026694560.1, WP_026695142.1, WP_035322175.1, WP_051348376.1, WP_026696074.1, WP_026692149.1, WP_026694852.1, WP_026693253.1, WP_051348816.1, WP_081415829.1, WP_026693225.1, WP_026694303.1, WP_026693058.1, WP_051348520.1, WP_026692640.1, WP_026692841.1, WP_026696075.1, WP_051348365.1, WP_051348610.1, WP_026695416.1, WP_026696042.1, WP_026693769.1, WP_081415965.1, WP_026692874.1, WP_026694806.1, WP_035323310.1, WP_081415782.1, WP_026691982.1, WP_051348494.1, WP_081415855.1, WP_026693688.1, WP_035324099.1, WP_026692133.1, WP_026693947.1, WP_026692457.1, WP_026694687.1, WP_026693068.1, WP_026692445.1, WP_026693957.1, WP_026695445.1, WP_026693438.1, WP_026693762.1, WP_026693757.1, WP_081415830.1, WP_026694061.1, WP_026694818.1, WP_026693453.1, WP_026693807.1, WP_035321809.1, WP_026694251.1, WP_026693759.1, WP_026694252.1, WP_026695934.1, WP_026694611.1, WP_035322454.1, WP_026693647.1, WP_026693817.1, WP_026692948.1, WP_026694457.1, WP_026695699.1, WP_026692883.1, WP_026693299.1, WP_026693298.1, WP_026695936.1, WP_026694850.1, WP_026693657.1, WP_026695935.1, WP_026695284.1, WP_026693454.1, WP_026693651.1, WP_026694327.1, WP_026693927.1, WP_026694279.1, WP_026695266.1, WP_026696078.1, WP_026693573.1, WP_026694851.1, WP_026693110.1, WP_026693202.1, WP_026693761.1, WP_026692085.1, WP_026692672.1, WP_026695982.1, WP_026692142.1, WP_026695233.1, WP_026693249.1, WP_026694552.1, WP_026694244.1, WP_026694245.1, WP_026691928.1, WP_026693482.1, WP_026693574.1, WP_026695117.1, WP_026694253.1, WP_026693760.1, WP_026692670.1

Subsystem: Cofactor and Prosthetic Group Biosynthesis